Regulon: MDP0000314765 targets (part 8 of 10)
Species: Malus domestica
Database: PlantRegMap
Method: promoter scan with the factor's binding motif, no further support

Genes with the motif in their promoter, continued:
MDP0000244791 MDP0000826895 MDP0000271659 MDP0000893990 MDP0000142724 MDP0000802413 MDP0000188339 MDP0000473076 MDP0000263372 MDP0000168923 MDP0000186168 MDP0000172861 MDP0000655215 MDP0000133542 MDP0000179571 MDP0000139962 MDP0000566327 MDP0000271923 MDP0000755364 MDP0000166425 MDP0000317074 MDP0000797316 MDP0000271476 MDP0000209219 MDP0000716151
MDP0000201185 MDP0000755517 MDP0000906648 MDP0000249074 MDP0000191154 MDP0000299981 MDP0000231337 MDP0000214919 MDP0000720237 MDP0000607414 MDP0000318887 MDP0000150999 MDP0000188480 MDP0000650702 MDP0000211222 MDP0000216913 MDP0000312569 MDP0000145512 MDP0000697264 MDP0000162603 MDP0000234323 MDP0000480217 MDP0000209776 MDP0000155771 MDP0000155778
MDP0000836660 MDP0000173052 MDP0000424620 MDP0000292099 MDP0000763453 MDP0000140099 MDP0000158541 MDP0000375992 MDP0000241271 MDP0000437680 MDP0000224825 MDP0000202841 MDP0000918764 MDP0000224810 MDP0000284789 MDP0000234699 MDP0000180735 MDP0000290690 MDP0000255636 MDP0000292205 MDP0000241925 MDP0000519100 MDP0000173780 MDP0000243946 MDP0000165587
MDP0000172214 MDP0000305859 MDP0000552080 MDP0000282863 MDP0000315478 MDP0000242830 MDP0000317555 MDP0000208476 MDP0000136777 MDP0000785544 MDP0000264529 MDP0000184546 MDP0000223402 MDP0000298022 MDP0000266079 MDP0000213588 MDP0000225540 MDP0000126042 MDP0000201215 MDP0000140106 MDP0000183867 MDP0000213172 MDP0000210572 MDP0000254571 MDP0000209502
MDP0000192409 MDP0000170244 MDP0000566760 MDP0000276566 MDP0000228337 MDP0000204501 MDP0000160801 MDP0000931057 MDP0000282020 MDP0000174894 MDP0000150425 MDP0000165624 MDP0000914416 MDP0000266683 MDP0000319175 MDP0000131094 MDP0000741412 MDP0000843015 MDP0000221176 MDP0000010841 MDP0000793351 MDP0000297875 MDP0000837884 MDP0000897180 MDP0000291208
MDP0000230379 MDP0000192309 MDP0000251882 MDP0000297771 MDP0000289279 MDP0000252770 MDP0000768954 MDP0000211685 MDP0000587648 MDP0000265187 MDP0000312198 MDP0000809276 MDP0000293497 MDP0000260962 MDP0000936761 MDP0000281873 MDP0000202850 MDP0000764803 MDP0000273124 MDP0000903858 MDP0000507674 MDP0000298333 MDP0000315449 MDP0000179656 MDP0000314227
MDP0000702387 MDP0000456232 MDP0000633689 MDP0000298711 MDP0000231545 MDP0000308222 MDP0000135386 MDP0000192997 MDP0000170757 MDP0000312928 MDP0000196363 MDP0000348698 MDP0000143357 MDP0000321461 MDP0000134501 MDP0000823038 MDP0000232101 MDP0000389173 MDP0000802460 MDP0000083486 MDP0000357281 MDP0000121248 MDP0000122733 MDP0000262973 MDP0000306224
MDP0000143909 MDP0000136790 MDP0000152551 MDP0000374490 MDP0000211241 MDP0000217355 MDP0000866408 MDP0000204236 MDP0000341605 MDP0000945689 MDP0000176782 MDP0000061330 MDP0000293974 MDP0000821137 MDP0000234031 MDP0000282095 MDP0000289575 MDP0000213265 MDP0000209651 MDP0000196986 MDP0000151153 MDP0000157241 MDP0000284677 MDP0000460684 MDP0000178791
MDP0000785223 MDP0000302893 MDP0000914082 MDP0000221361 MDP0000152155 MDP0000298304 MDP0000684769 MDP0000190830 MDP0000265380 MDP0000217497 MDP0000189965 MDP0000250239 MDP0000237805 MDP0000296582 MDP0000096099 MDP0000769801 MDP0000259849 MDP0000164633 MDP0000684170 MDP0000184463 MDP0000309721 MDP0000670228 MDP0000157644 MDP0000931114 MDP0000891623
MDP0000687646 MDP0000205823 MDP0000279125 MDP0000184067 MDP0000127785 MDP0000129532 MDP0000184106 MDP0000130931 MDP0000295032 MDP0000891745 MDP0000151000 MDP0000190284 MDP0000279583 MDP0000233923 MDP0000312665 MDP0000192786 MDP0000452534 MDP0000516991 MDP0000269990 MDP0000129243 MDP0000247502 MDP0000279220 MDP0000402954 MDP0000459059 MDP0000298512
MDP0000074417 MDP0000311782 MDP0000237846 MDP0000246999 MDP0000681201 MDP0000320601 MDP0000712248 MDP0000743239 MDP0000248765 MDP0000715239 MDP0000239301 MDP0000884150 MDP0000247249 MDP0000208822 MDP0000224773 MDP0000282166 MDP0000351362 MDP0000169444 MDP0000146764 MDP0000184743 MDP0000128008 MDP0000202104 MDP0000150973 MDP0000249462 MDP0000292520
MDP0000146735 MDP0000203616 MDP0000202130 MDP0000853845 MDP0000604571 MDP0000190066 MDP0000719881 MDP0000121259 MDP0000147428 MDP0000656101 MDP0000288921 MDP0000174316 MDP0000277069 MDP0000208198 MDP0000723275 MDP0000121615 MDP0000226472 MDP0000262628 MDP0000281591 MDP0000134468 MDP0000354762 MDP0000576040 MDP0000350627 MDP0000276816 MDP0000322266
MDP0000225088 MDP0000299828 MDP0000238757 MDP0000188004 MDP0000277348 MDP0000255282 MDP0000157174 MDP0000523959 MDP0000210166 MDP0000475886 MDP0000278727 MDP0000491142 MDP0000705762 MDP0000788727 MDP0000602560 MDP0000125194 MDP0000304298 MDP0000259320 MDP0000434333 MDP0000258498 MDP0000221920 MDP0000387393 MDP0000208601 MDP0000146106 MDP0000189416
MDP0000276596 MDP0000941353 MDP0000490463 MDP0000179389 MDP0000135149 MDP0000132036 MDP0000300438 MDP0000721561 MDP0000285653 MDP0000156569 MDP0000604117 MDP0000670527 MDP0000257608 MDP0000156351 MDP0000685819 MDP0000220419 MDP0000315865 MDP0000516949 MDP0000781178 MDP0000608533 MDP0000244280 MDP0000319105 MDP0000197531 MDP0000255239 MDP0000479546
MDP0000492839 MDP0000756448 MDP0000523534 MDP0000188993 MDP0000243196 MDP0000136479 MDP0000242185 MDP0000232628 MDP0000267538 MDP0000183630 MDP0000696891 MDP0000331516 MDP0000213790 MDP0000849221 MDP0000917496 MDP0000138734 MDP0000226879 MDP0000243556 MDP0000165966 MDP0000167557 MDP0000214404 MDP0000178493 MDP0000136759 MDP0000184623 MDP0000011552
MDP0000249275 MDP0000280486 MDP0000766466 MDP0000270937 MDP0000673779 MDP0000210909 MDP0000181500 MDP0000319640 MDP0000186777 MDP0000866265 MDP0000742278 MDP0000157419 MDP0000217217 MDP0000296953 MDP0000641646 MDP0000486799 MDP0000481803 MDP0000280415 MDP0000512696 MDP0000312638 MDP0000141381 MDP0000228375 MDP0000409732 MDP0000147610 MDP0000186913
MDP0000213737 MDP0000262647 MDP0000139956 MDP0000225024 MDP0000174127 MDP0000176209 MDP0000312604 MDP0000732025 MDP0000148839 MDP0000193683 MDP0000429169 MDP0000297587 MDP0000373966 MDP0000237989 MDP0000158126 MDP0000242203 MDP0000155267 MDP0000310012 MDP0000609912 MDP0000156346 MDP0000638244 MDP0000325237 MDP0000184761 MDP0000191157 MDP0000727958
MDP0000799392 MDP0000169460 MDP0000154985 MDP0000509943 MDP0000717044 MDP0000391811 MDP0000922741 MDP0000253127 MDP0000322247 MDP0000656448 MDP0000411073 MDP0000249325 MDP0000675059 MDP0000223840 MDP0000270163 MDP0000541905 MDP0000150055 MDP0000292917 MDP0000142675 MDP0000539596 MDP0000232830 MDP0000184131 MDP0000251652 MDP0000349401 MDP0000202123
MDP0000354735 MDP0000307543 MDP0000137672 MDP0000251219 MDP0000926322 MDP0000757564 MDP0000800387 MDP0000887093 MDP0000478479 MDP0000320747 MDP0000583619 MDP0000234147 MDP0000230641 MDP0000215933 MDP0000358998 MDP0000144348 MDP0000166730 MDP0000153839 MDP0000315038 MDP0000248929 MDP0000244980 MDP0000844994 MDP0000524438 MDP0000351634 MDP0000353109
MDP0000734223 MDP0000277725 MDP0000120548 MDP0000877152 MDP0000261545 MDP0000225404 MDP0000225683 MDP0000156898 MDP0000160026 MDP0000315790 MDP0000285270 MDP0000784451 MDP0000411779 MDP0000256575 MDP0000203895 MDP0000120364 MDP0000229741 MDP0000196515 MDP0000141008 MDP0000170859 MDP0000858842 MDP0000163217 MDP0000149912 MDP0000672471 MDP0000122235
MDP0000136501 MDP0000255421 MDP0000281425 MDP0000249652 MDP0000337041 MDP0000309799 MDP0000303553 MDP0000435722 MDP0000316800 MDP0000179084 MDP0000221675 MDP0000923777 MDP0000774025 MDP0000946923 MDP0000270339 MDP0000939989 MDP0000271593 MDP0000607323 MDP0000145401 MDP0000297244 MDP0000156184 MDP0000253447 MDP0000252089 MDP0000238896 MDP0000198537
MDP0000158904 MDP0000276765 MDP0000313086 MDP0000227546 MDP0000848905 MDP0000259296 MDP0000375181 MDP0000763225 MDP0000234344 MDP0000264532 MDP0000253543 MDP0000939537 MDP0000265718 MDP0000425942 MDP0000474647 MDP0000223257 MDP0000310875 MDP0000744376 MDP0000179516 MDP0000889159 MDP0000171231 MDP0000206348 MDP0000349971 MDP0000176548 MDP0000279710
MDP0000764682 MDP0000719875 MDP0000133930 MDP0000921319 MDP0000424037 MDP0000315759 MDP0000349781 MDP0000201979 MDP0000514570 MDP0000247924 MDP0000776715 MDP0000617421 MDP0000250605 MDP0000289917 MDP0000635147 MDP0000627835 MDP0000606495 MDP0000560268 MDP0000188798 MDP0000120072 MDP0000295664 MDP0000194473 MDP0000162592 MDP0000928242 MDP0000298253
MDP0000203982 MDP0000185262 MDP0000239178 MDP0000381531 MDP0000213757 MDP0000212434 MDP0000149632 MDP0000133715 MDP0000119565 MDP0000278458 MDP0000248768 MDP0000196490 MDP0000149303 MDP0000187349 MDP0000255770 MDP0000481317 MDP0000120948 MDP0000573617 MDP0000371499 MDP0000132926 MDP0000159358 MDP0000941502 MDP0000126888 MDP0000154472 MDP0000148903
MDP0000923167 MDP0000248205 MDP0000259472 MDP0000134648 MDP0000312982 MDP0000442168 MDP0000356700 MDP0000175904 MDP0000683993 MDP0000143011 MDP0000444961 MDP0000145938 MDP0000242402 MDP0000546289 MDP0000137305 MDP0000420252 MDP0000263295 MDP0000266191 MDP0000164305 MDP0000674245 MDP0000641719 MDP0000865880 MDP0000155929 MDP0000329890 MDP0000670232
MDP0000550728 MDP0000392338 MDP0000760870 MDP0000282113 MDP0000515323 MDP0000840147 MDP0000668138 MDP0000691623 MDP0000506508 MDP0000935996 MDP0000177553 MDP0000373134 MDP0000294407 MDP0000823066 MDP0000190484 MDP0000154030 MDP0000252067 MDP0000197725 MDP0000195104 MDP0000276626 MDP0000293524 MDP0000206461 MDP0000366399 MDP0000321496 MDP0000208028
MDP0000772634 MDP0000155847 MDP0000316397 MDP0000365508 MDP0000095375 MDP0000311146 MDP0000704348 MDP0000779572 MDP0000224592 MDP0000598628 MDP0000731330 MDP0000145676 MDP0000252884 MDP0000314074 MDP0000265111 MDP0000801844 MDP0000156412 MDP0000232962 MDP0000128693 MDP0000147796 MDP0000266454 MDP0000939369 MDP0000243538 MDP0000225652 MDP0000554525
MDP0000320156 MDP0000119950 MDP0000212251 MDP0000133294 MDP0000608701 MDP0000241749 MDP0000598637 MDP0000489815 MDP0000362318 MDP0000208337 MDP0000280911 MDP0000139550 MDP0000261512 MDP0000638375 MDP0000153532 MDP0000336062 MDP0000300648 MDP0000160989 MDP0000764742 MDP0000493188 MDP0000902602 MDP0000252345 MDP0000213633 MDP0000176250 MDP0000190530
MDP0000132070 MDP0000262625 MDP0000295085 MDP0000245808 MDP0000568273 MDP0000199193 MDP0000319518 MDP0000261793 MDP0000257852 MDP0000876872 MDP0000570859 MDP0000279434 MDP0000158751 MDP0000624766 MDP0000232169 MDP0000371724 MDP0000260928 MDP0000274902 MDP0000877281 MDP0000154566 MDP0000166359 MDP0000125021 MDP0000221653 MDP0000264122 MDP0000855752
MDP0000628484 MDP0000129879 MDP0000314542 MDP0000171232 MDP0000185194 MDP0000320589 MDP0000227547 MDP0000196401 MDP0000280536 MDP0000298133 MDP0000931034 MDP0000428284 MDP0000688388 MDP0000255817 MDP0000195910 MDP0000292651 MDP0000462997 MDP0000353436 MDP0000616011 MDP0000263595 MDP0000212191 MDP0000180492 MDP0000458882 MDP0000122603 MDP0000822317
MDP0000614659 MDP0000244153 MDP0000320717 MDP0000135365 MDP0000208870 MDP0000686778 MDP0000305994 MDP0000319871 MDP0000170426 MDP0000246891 MDP0000129837 MDP0000318868 MDP0000173929 MDP0000218840 MDP0000270134 MDP0000156658 MDP0000191088 MDP0000249258 MDP0000703851 MDP0000498419 MDP0000137740 MDP0000251352 MDP0000186366 MDP0000563980 MDP0000163125
MDP0000261590 MDP0000270344 MDP0000197049 MDP0000147232 MDP0000316380 MDP0000361899 MDP0000234528 MDP0000306302 MDP0000310277 MDP0000221635 MDP0000127046 MDP0000316705 MDP0000898556 MDP0000295590 MDP0000274063 MDP0000293205 MDP0000347315 MDP0000225236 MDP0000354088 MDP0000640518 MDP0000262190 MDP0000808833 MDP0000217404 MDP0000355340 MDP0000314716
MDP0000889408 MDP0000292695 MDP0000592879 MDP0000278087 MDP0000217946 MDP0000441757 MDP0000126298 MDP0000233862 MDP0000188518 MDP0000209563 MDP0000579840 MDP0000935323 MDP0000242280 MDP0000137477 MDP0000200105 MDP0000942854 MDP0000232219 MDP0000298087 MDP0000322776 MDP0000120359 MDP0000932494 MDP0000214313 MDP0000362862 MDP0000242092 MDP0000338689
MDP0000330904 MDP0000125782 MDP0000255676 MDP0000289303 MDP0000285628 MDP0000152754 MDP0000158248 MDP0000238639 MDP0000553737 MDP0000267615 MDP0000265115 MDP0000256949 MDP0000808334 MDP0000301892 MDP0000254024 MDP0000555616 MDP0000313034 MDP0000221053 MDP0000716430 MDP0000188868 MDP0000222723 MDP0000364850 MDP0000939214 MDP0000317993 MDP0000307208
MDP0000247316 MDP0000743595 MDP0000303297 MDP0000174869 MDP0000450214 MDP0000218897 MDP0000236210 MDP0000264993 MDP0000389026 MDP0000734582 MDP0000119447 MDP0000142970 MDP0000195261 MDP0000506720 MDP0000193729 MDP0000212667 MDP0000200164 MDP0000191926 MDP0000293269 MDP0000793089 MDP0000402013 MDP0000286894 MDP0000280043 MDP0000253160 MDP0000300450
MDP0000119191 MDP0000135540 MDP0000668354 MDP0000598822 MDP0000156132 MDP0000863893 MDP0000187580 MDP0000224003 MDP0000259199 MDP0000145686 MDP0000338141 MDP0000686154 MDP0000130813 MDP0000371397 MDP0000290275 MDP0000337158 MDP0000296675 MDP0000144518 MDP0000272569 MDP0000867772 MDP0000270499 MDP0000287520 MDP0000919941 MDP0000931334 MDP0000309476
MDP0000386580 MDP0000129015 MDP0000683912 MDP0000153185 MDP0000208418 MDP0000295781 MDP0000141961 MDP0000320802 MDP0000131368 MDP0000618819 MDP0000163457 MDP0000588196 MDP0000163572 MDP0000125010 MDP0000127476 MDP0000127334 MDP0000139977 MDP0000316562 MDP0000307850 MDP0000514115 MDP0000304983 MDP0000898242 MDP0000301638 MDP0000396965 MDP0000320408
MDP0000514128 MDP0000191432 MDP0000204619 MDP0000851531 MDP0000252316 MDP0000910211 MDP0000247791 MDP0000261432 MDP0000531623 MDP0000951501 MDP0000742957 MDP0000304147 MDP0000309533 MDP0000131883 MDP0000186233 MDP0000337353 MDP0000330630 MDP0000690272 MDP0000390327 MDP0000317524 MDP0000122716 MDP0000254676 MDP0000303386 MDP0000358776 MDP0000461691
MDP0000150261 MDP0000293357 MDP0000169603 MDP0000163048 MDP0000306852 MDP0000632640 MDP0000217448 MDP0000167286 MDP0000134624 MDP0000951395 MDP0000643985 MDP0000135806 MDP0000384344 MDP0000157628 MDP0000297616 MDP0000191668 MDP0000277131 MDP0000669437 MDP0000125457 MDP0000320298 MDP0000153394 MDP0000902975 MDP0000289978 MDP0000275694 MDP0000875978
MDP0000464286 MDP0000160444 MDP0000201905 MDP0000302892 MDP0000262370 MDP0000199939 MDP0000518347 MDP0000149064 MDP0000278630 MDP0000584567 MDP0000268977 MDP0000292949 MDP0000747281 MDP0000290156 MDP0000190560 MDP0000276067 MDP0000267451 MDP0000255258 MDP0000901016 MDP0000314656 MDP0000184195 MDP0000325761 MDP0000297609 MDP0000349378 MDP0000302776
MDP0000630247 MDP0000212335 MDP0000270428 MDP0000257529 MDP0000287069 MDP0000258495 MDP0000531313 MDP0000188739 MDP0000682035 MDP0000647346 MDP0000274774 MDP0000132950 MDP0000180963 MDP0000178598 MDP0000258367 MDP0000273121 MDP0000396450 MDP0000311815 MDP0000124868 MDP0000295643 MDP0000258116 MDP0000337339 MDP0000123399 MDP0000307526 MDP0000891698
MDP0000179417 MDP0000300397 MDP0000272463 MDP0000209383 MDP0000277095 MDP0000711212 MDP0000396030 MDP0000940098 MDP0000915455 MDP0000285880 MDP0000446864 MDP0000226279 MDP0000218159 MDP0000214906 MDP0000488395 MDP0000809424 MDP0000926084 MDP0000354224 MDP0000138937 MDP0000771204 MDP0000191741 MDP0000176755 MDP0000827768 MDP0000290485 MDP0000235858
MDP0000276711 MDP0000215725 MDP0000229755 MDP0000843913 MDP0000581661 MDP0000168614 MDP0000147980 MDP0000182776 MDP0000131129 MDP0000284310 MDP0000171225 MDP0000259687 MDP0000222511 MDP0000147238 MDP0000241389 MDP0000295593 MDP0000916647 MDP0000368005 MDP0000188180 MDP0000253638 MDP0000719617 MDP0000166765 MDP0000226125 MDP0000218026 MDP0000307243
MDP0000217060 MDP0000197775 MDP0000284296 MDP0000800086 MDP0000869524 MDP0000279896 MDP0000805832 MDP0000263068 MDP0000311943 MDP0000365135 MDP0000198228 MDP0000223627 MDP0000222814 MDP0000788686 MDP0000294583 MDP0000218088 MDP0000191009 MDP0000338525 MDP0000209845 MDP0000357818 MDP0000192949 MDP0000274960 MDP0000320733 MDP0000355283 MDP0000173807
MDP0000196135 MDP0000184787 MDP0000212152 MDP0000469115 MDP0000643268 MDP0000178649 MDP0000266644 MDP0000695029 MDP0000216190 MDP0000201578 MDP0000298072 MDP0000145603 MDP0000536815 MDP0000121391 MDP0000358046 MDP0000127769 MDP0000145781 MDP0000815541 MDP0000261962 MDP0000138902 MDP0000497569 MDP0000259111 MDP0000684169 MDP0000885010 MDP0000280526
MDP0000182890 MDP0000238889 MDP0000212911 MDP0000318069 MDP0000139328 MDP0000282919 MDP0000923521 MDP0000153313 MDP0000509877 MDP0000488270 MDP0000806945 MDP0000355622 MDP0000290004 MDP0000254279 MDP0000181263 MDP0000195781 MDP0000309461 MDP0000251381 MDP0000274707 MDP0000635687 MDP0000780769 MDP0000124127 MDP0000232225 MDP0000177010 MDP0000154062
MDP0000134064 MDP0000166936 MDP0000317247 MDP0000293456 MDP0000496370 MDP0000234601 MDP0000851867 MDP0000174107 MDP0000135711 MDP0000314373 MDP0000282600 MDP0000144861 MDP0000301606 MDP0000703608 MDP0000258016 MDP0000275919 MDP0000244480 MDP0000205080 MDP0000069451 MDP0000218968 MDP0000460309 MDP0000614645 MDP0000567084 MDP0000225543 MDP0000216719
MDP0000296727 MDP0000717680 MDP0000564193 MDP0000409448 MDP0000088659 MDP0000123414 MDP0000464598 MDP0000154788 MDP0000128423 MDP0000248104 MDP0000403195 MDP0000206902 MDP0000287350 MDP0000913810 MDP0000377482 MDP0000319636 MDP0000680699 MDP0000239328 MDP0000153464 MDP0000274790 MDP0000130290 MDP0000258977 MDP0000198975 MDP0000135566 MDP0000214291
MDP0000177378 MDP0000540858 MDP0000237553 MDP0000182267 MDP0000274266 MDP0000170915 MDP0000926540 MDP0000306710 MDP0000124428 MDP0000182377 MDP0000254648 MDP0000609318 MDP0000228671 MDP0000177608 MDP0000138860 MDP0000256033 MDP0000310149 MDP0000271126 MDP0000228238 MDP0000302173 MDP0000147526 MDP0000341008 MDP0000233392 MDP0000134203 MDP0000152207
MDP0000305095 MDP0000166689 MDP0000315706 MDP0000486205 MDP0000721663 MDP0000443824 MDP0000685813 MDP0000419297 MDP0000709153 MDP0000197921 MDP0000718806 MDP0000188942 MDP0000258440 MDP0000166969 MDP0000207526 MDP0000656610 MDP0000201775 MDP0000478657 MDP0000539956 MDP0000245133 MDP0000198064 MDP0000252775 MDP0000902209 MDP0000337735 MDP0000316017
MDP0000727431 MDP0000314518 MDP0000119995 MDP0000783423 MDP0000243912 MDP0000219679 MDP0000463321 MDP0000170185 MDP0000606998 MDP0000235201 MDP0000183238 MDP0000273828 MDP0000285477 MDP0000222639 MDP0000246956 MDP0000142408 MDP0000214066 MDP0000292167 MDP0000172688 MDP0000251278 MDP0000584597 MDP0000222403 MDP0000318218 MDP0000311294 MDP0000907333
MDP0000198332 MDP0000164862 MDP0000466825 MDP0000203531 MDP0000155387 MDP0000369726 MDP0000208711 MDP0000239669 MDP0000164794 MDP0000258767 MDP0000159013 MDP0000166802 MDP0000311052 MDP0000914171 MDP0000303291 MDP0000226253 MDP0000318127 MDP0000274694 MDP0000175508 MDP0000132385 MDP0000153041 MDP0000607777 MDP0000233007 MDP0000153383 MDP0000131949
MDP0000862728 MDP0000239011 MDP0000143611 MDP0000193489 MDP0000153661 MDP0000222668 MDP0000642260 MDP0000277097 MDP0000139087 MDP0000771351 MDP0000233630 MDP0000637875 MDP0000264134 MDP0000278218 MDP0000348293 MDP0000198736 MDP0000125435 MDP0000348616 MDP0000555985 MDP0000142076 MDP0000333068 MDP0000520097 MDP0000274402 MDP0000163549 MDP0000531275
MDP0000317920 MDP0000266757 MDP0000630328 MDP0000304289 MDP0000358078 MDP0000726332 MDP0000183814 MDP0000423589 MDP0000287451 MDP0000231789 MDP0000306931 MDP0000188912 MDP0000239885 MDP0000175027 MDP0000254122 MDP0000267005 MDP0000177217 MDP0000317221 MDP0000302471 MDP0000166935 MDP0000135966 MDP0000134067 MDP0000300867 MDP0000198514 MDP0000271624
MDP0000277452 MDP0000262381 MDP0000282614 MDP0000354675 MDP0000222384 MDP0000174182 MDP0000136166 MDP0000178571 MDP0000351627 MDP0000370880 MDP0000260251 MDP0000321776 MDP0000171737 MDP0000234546 MDP0000233347 MDP0000239614 MDP0000745129 MDP0000040238 MDP0000166175 MDP0000193502 MDP0000215192 MDP0000319244 MDP0000169487 MDP0000142005 MDP0000871667
MDP0000315366 MDP0000145279 MDP0000210353 MDP0000187957 MDP0000736236 MDP0000358823 MDP0000193371 MDP0000453144 MDP0000791089 MDP0000293971 MDP0000449758 MDP0000152340 MDP0000182487 MDP0000259993 MDP0000065186 MDP0000239170 MDP0000686793 MDP0000293840 MDP0000229078 MDP0000194050 MDP0000291049 MDP0000213678 MDP0000180763 MDP0000237659 MDP0000495468
MDP0000483489 MDP0000184034 MDP0000903338 MDP0000214365 MDP0000161801 MDP0000137166 MDP0000252164 MDP0000534493 MDP0000293882 MDP0000438458 MDP0000322079 MDP0000159846 MDP0000128631 MDP0000082175 MDP0000195432 MDP0000232454 MDP0000131315 MDP0000827894 MDP0000235111 MDP0000300897 MDP0000203028 MDP0000206154 MDP0000269528 MDP0000663428 MDP0000230871
MDP0000929259 MDP0000238571 MDP0000367430 MDP0000299444 MDP0000841540 MDP0000175492 MDP0000672178 MDP0000624870 MDP0000557076 MDP0000391241 MDP0000312042 MDP0000178921 MDP0000298189 MDP0000185817 MDP0000237850 MDP0000637627 MDP0000346746 MDP0000273960 MDP0000407279 MDP0000160799 MDP0000290880 MDP0000133344 MDP0000535146 MDP0000313019 MDP0000279162
MDP0000319417 MDP0000251574 MDP0000123134 MDP0000154764 MDP0000232008 MDP0000182077 MDP0000147114 MDP0000129164 MDP0000299430 MDP0000460073 MDP0000130342 MDP0000828573 MDP0000518188 MDP0000315050 MDP0000279653 MDP0000209590 MDP0000179740 MDP0000149560 MDP0000815327 MDP0000122978 MDP0000297064 MDP0000166087 MDP0000214875 MDP0000242150 MDP0000129429
MDP0000146582 MDP0000230557 MDP0000322387 MDP0000412607 MDP0000181623 MDP0000135041 MDP0000803445 MDP0000213494 MDP0000663954 MDP0000209621 MDP0000262153 MDP0000186614 MDP0000223609 MDP0000244420 MDP0000125735 MDP0000251205 MDP0000176396 MDP0000259167 MDP0000491118 MDP0000060059 MDP0000322244 MDP0000149216 MDP0000310945 MDP0000310656 MDP0000152912
MDP0000239775 MDP0000249908 MDP0000326399 MDP0000345880 MDP0000126569 MDP0000364772 MDP0000130160 MDP0000934043 MDP0000163756 MDP0000158544 MDP0000265271 MDP0000342950 MDP0000208620 MDP0000237668 MDP0000317970 MDP0000656433 MDP0000274847 MDP0000710617 MDP0000237685 MDP0000313102 MDP0000302538 MDP0000129331 MDP0000659822 MDP0000255004 MDP0000145144
MDP0000181892 MDP0000774719 MDP0000312878 MDP0000151862 MDP0000296077 MDP0000274752 MDP0000793071 MDP0000356203 MDP0000363108 MDP0000359143 MDP0000164767 MDP0000927700 MDP0000249145 MDP0000449224 MDP0000194889 MDP0000650246 MDP0000275791 MDP0000231858 MDP0000294810 MDP0000157297 MDP0000231845 MDP0000739952 MDP0000870722 MDP0000137705 MDP0000153396
MDP0000172289 MDP0000140803 MDP0000124211 MDP0000531301 MDP0000186552 MDP0000504183 MDP0000252855 MDP0000233098 MDP0000763693 MDP0000194854 MDP0000868063 MDP0000120543 MDP0000298122 MDP0000150099 MDP0000288215 MDP0000196474 MDP0000765663 MDP0000155548 MDP0000200818 MDP0000142356 MDP0000575908 MDP0000386726 MDP0000229815 MDP0000288891 MDP0000374719
MDP0000349966 MDP0000540253 MDP0000282169 MDP0000337362 MDP0000625274 MDP0000259991 MDP0000269176 MDP0000194795 MDP0000227552 MDP0000526829 MDP0000253632 MDP0000287905 MDP0000800344 MDP0000138221 MDP0000211988 MDP0000189022 MDP0000223879 MDP0000202898 MDP0000214784 MDP0000230482 MDP0000312404 MDP0000302019 MDP0000156424 MDP0000352654 MDP0000205176
MDP0000861901 MDP0000378229 MDP0000148170 MDP0000184962 MDP0000345606 MDP0000278837 MDP0000898407 MDP0000303463 MDP0000223172 MDP0000609227 MDP0000252816 MDP0000691789 MDP0000186223 MDP0000144747 MDP0000064350 MDP0000312564 MDP0000766517 MDP0000124152 MDP0000197003 MDP0000133162 MDP0000510857 MDP0000261749 MDP0000161368 MDP0000243161 MDP0000286791
MDP0000248386 MDP0000934542 MDP0000264714 MDP0000142472 MDP0000611975 MDP0000509131 MDP0000201173 MDP0000871011 MDP0000146886 MDP0000298466 MDP0000551040 MDP0000275704 MDP0000459009 MDP0000250525 MDP0000299975 MDP0000255711 MDP0000166865 MDP0000308878 MDP0000222612 MDP0000274900 MDP0000169791 MDP0000202358 MDP0000931116 MDP0000344939 MDP0000297146
MDP0000156783 MDP0000624773 MDP0000262078 MDP0000181626 MDP0000166916 MDP0000242568 MDP0000207571 MDP0000129088 MDP0000154686 MDP0000276805 MDP0000198072 MDP0000289293 MDP0000898562 MDP0000275599 MDP0000231216 MDP0000272631 MDP0000909034 MDP0000360037 MDP0000710146 MDP0000950987 MDP0000189179 MDP0000721019 MDP0000207103 MDP0000285993 MDP0000767156
MDP0000260339 MDP0000169775 MDP0000253733 MDP0000201653 MDP0000128560 MDP0000343055 MDP0000294856 MDP0000121874 MDP0000294796 MDP0000632666 MDP0000180565 MDP0000150727 MDP0000307091 MDP0000297884 MDP0000166109 MDP0000322404 MDP0000237742 MDP0000218628 MDP0000535628 MDP0000130002 MDP0000274395 MDP0000279690 MDP0000295137 MDP0000261957 MDP0000126797
MDP0000135152 MDP0000359080 MDP0000652891 MDP0000921515 MDP0000483514 MDP0000470064 MDP0000280766 MDP0000236235 MDP0000169153 MDP0000455019 MDP0000404331 MDP0000804895 MDP0000228781 MDP0000320366 MDP0000545758 MDP0000261087 MDP0000196545 MDP0000622241 MDP0000188716 MDP0000279176 MDP0000166271 MDP0000569128 MDP0000245102 MDP0000187904 MDP0000525936
MDP0000217009 MDP0000123083 MDP0000265555 MDP0000154812 MDP0000289620 MDP0000236078 MDP0000393197 MDP0000540917 MDP0000314635 MDP0000285119 MDP0000553201 MDP0000262753 MDP0000124684 MDP0000525715 MDP0000713715 MDP0000175442 MDP0000246701 MDP0000789673 MDP0000832632 MDP0000196095 MDP0000316959 MDP0000618683 MDP0000169534 MDP0000206886 MDP0000816265
MDP0000415910 MDP0000311339 MDP0000821959 MDP0000784013 MDP0000174639 MDP0000216740 MDP0000647595 MDP0000303453 MDP0000145820 MDP0000742177 MDP0000778327 MDP0000422544 MDP0000215990 MDP0000188574 MDP0000299568 MDP0000225251 MDP0000149366 MDP0000876134 MDP0000166790 MDP0000223658 MDP0000230910 MDP0000314219 MDP0000284776 MDP0000208098 MDP0000178505
MDP0000150290 MDP0000164095 MDP0000305973 MDP0000123687 MDP0000205660 MDP0000360447 MDP0000143745 MDP0000372490 MDP0000251505 MDP0000167281 MDP0000369898 MDP0000523344 MDP0000835337 MDP0000161684 MDP0000188338 MDP0000199898 MDP0000241583 MDP0000263736 MDP0000164286 MDP0000275922 MDP0000189569 MDP0000663723 MDP0000233318 MDP0000161979 MDP0000387697
MDP0000358546 MDP0000235176 MDP0000299146 MDP0000268732 MDP0000053966 MDP0000252740 MDP0000225964 MDP0000313011 MDP0000149148 MDP0000165104 MDP0000408586 MDP0000199885 MDP0000208334 MDP0000307540 MDP0000180284 MDP0000340776 MDP0000725398 MDP0000233714 MDP0000525933 MDP0000211581 MDP0000674040 MDP0000886966 MDP0000366457 MDP0000640859 MDP0000754012
MDP0000311788 MDP0000204690 MDP0000182417 MDP0000300454 MDP0000234947 MDP0000024218 MDP0000607330 MDP0000123905 MDP0000188477 MDP0000308736 MDP0000357760 MDP0000123409 MDP0000168459 MDP0000214160 MDP0000240165 MDP0000313596 MDP0000477455 MDP0000214235 MDP0000259036 MDP0000283221 MDP0000178334 MDP0000164386 MDP0000293674 MDP0000233286 MDP0000294098
MDP0000236977 MDP0000774227 MDP0000173626 MDP0000132451 MDP0000212468 MDP0000148985 MDP0000305091 MDP0000671934 MDP0000726820 MDP0000191008 MDP0000266267 MDP0000512466 MDP0000269454 MDP0000222300 MDP0000283353 MDP0000163157 MDP0000261588 MDP0000283772 MDP0000572590 MDP0000740523 MDP0000816142 MDP0000762971 MDP0000319498 MDP0000832599 MDP0000155034
MDP0000796985 MDP0000312617 MDP0000148738 MDP0000169112 MDP0000236317 MDP0000147813 MDP0000310004 MDP0000215414 MDP0000314372 MDP0000901798 MDP0000177906 MDP0000335044 MDP0000157433 MDP0000897943 MDP0000119387 MDP0000165214 MDP0000286846 MDP0000199487 MDP0000230005 MDP0000388529 MDP0000173025 MDP0000151881 MDP0000315873 MDP0000416708 MDP0000668705
MDP0000276146 MDP0000897676 MDP0000131911 MDP0000259586 MDP0000127563 MDP0000296553 MDP0000430870 MDP0000691135 MDP0000213169 MDP0000197695 MDP0000315900 MDP0000447157 MDP0000128407 MDP0000573171 MDP0000945548 MDP0000200231 MDP0000235045 MDP0000751442 MDP0000274017 MDP0000256696 MDP0000230504 MDP0000277059 MDP0000222097 MDP0000191228 MDP0000358088
MDP0000148832 MDP0000855100 MDP0000274016 MDP0000331388 MDP0000167786 MDP0000275675 MDP0000831007 MDP0000173007 MDP0000193176 MDP0000315531 MDP0000184335 MDP0000135262 MDP0000457082 MDP0000285976 MDP0000446928 MDP0000120008 MDP0000203826 MDP0000200511 MDP0000165480 MDP0000273732 MDP0000162225 MDP0000203780 MDP0000239530 MDP0000311885 MDP0000218467
MDP0000128794 MDP0000348226 MDP0000254231 MDP0000283737 MDP0000253152 MDP0000218460 MDP0000854535 MDP0000874072 MDP0000391619 MDP0000832457 MDP0000134535 MDP0000182376 MDP0000912917 MDP0000437643 MDP0000297011 MDP0000018128 MDP0000256730 MDP0000263680 MDP0000403774 MDP0000026449 MDP0000452936 MDP0000460947 MDP0000352008 MDP0000926161 MDP0000851893
MDP0000379191 MDP0000815713 MDP0000182615 MDP0000707712 MDP0000123082 MDP0000383313 MDP0000220264 MDP0000208204 MDP0000169375 MDP0000205238 MDP0000453826 MDP0000238771 MDP0000615428 MDP0000238019 MDP0000300905 MDP0000304723 MDP0000138847 MDP0000783350 MDP0000288533 MDP0000161440 MDP0000754989 MDP0000234707 MDP0000452125 MDP0000235119 MDP0000659120
MDP0000668065 MDP0000568197 MDP0000787909 MDP0000320691 MDP0000148548 MDP0000197398 MDP0000277678 MDP0000148258 MDP0000553827 MDP0000297555 MDP0000120649 MDP0000266730 MDP0000303749 MDP0000199661 MDP0000211193 MDP0000277643 MDP0000331536 MDP0000219545 MDP0000529203 MDP0000179181 MDP0000304256 MDP0000643484 MDP0000483718 MDP0000230369 MDP0000234847
MDP0000200630 MDP0000193642 MDP0000182595 MDP0000336764 MDP0000075043 MDP0000224661 MDP0000192381 MDP0000231646 MDP0000907892 MDP0000329150 MDP0000143420 MDP0000209843 MDP0000118987 MDP0000283028 MDP0000157642 MDP0000135971 MDP0000142826 MDP0000145727 MDP0000485327 MDP0000261585 MDP0000189637 MDP0000270602 MDP0000209369 MDP0000804427 MDP0000234244
MDP0000666725 MDP0000178079 MDP0000383616 MDP0000352395 MDP0000290919 MDP0000808773 MDP0000151033 MDP0000346782 MDP0000925453 MDP0000315108 MDP0000942148 MDP0000119267 MDP0000187255 MDP0000793036 MDP0000230727 MDP0000217423 MDP0000199792 MDP0000320551 MDP0000319861 MDP0000155799 MDP0000294665 MDP0000147218 MDP0000776953 MDP0000147719 MDP0000898440
